Organism: Davidia involucrata
Source: MapMan bin assignment (PLAZA 5.0)

Chaperone (1):
Dinv29396

Chaperone (2):
Dinv40630, Dinv36435

Chaperone (1):
Dinv33394

MapMan bin: Cellular respiration > oxidative phosphorylation > ATP synthase complex > assembly
Identifier: 2.4.6.3
Parent bin: Cellular respiration > oxidative phosphorylation > ATP synthase complex
Child terms with annotated genes: Cellular respiration > oxidative phosphorylation > ATP synthase complex > assembly > chaperone (ATP10) (1); Cellular respiration > oxidative phosphorylation > ATP synthase complex > assembly > chaperone (ATP11) (2); Cellular respiration > oxidative phosphorylation > ATP synthase complex > assembly > chaperone (ATP12) (1)
